Purine nucleoside salvage in Dyella japonica A8

Class: Purine metabolism. Proteins placed by automatic annotation (unreviewed entries).

Member: S-methyl-5'-thioinosine phosphorylase (EC 2.4.2.44). Genes: HY57_14340 (A0A075K2V4)
  S-methyl-5'-thioinosine + phosphate = 5-(methylsulfanyl)-alpha-D-ribose 1-phosphate + hypoxanthine [RHEA:30643]
